Organism: Pterulicium gracile. Proteins placed by automatic annotation (unreviewed entries).

Member: 2-methoxy-6-polyprenyl-1,4-benzoquinol methylase (EC 2.1.1.201). Genes: COQ5 (BDV98DRAFT_546688, A0A5C3QJY7)
  a 2-methoxy-6-(all-trans-polyprenyl)benzene-1,4-diol + S-adenosyl-L-methionine = a 5-methoxy-2-methyl-3-(all-trans-polyprenyl)benzene-1,4-diol + S-adenosyl-L-homocysteine + H(+) [RHEA:28286]
Member: 3-demethylubiquinol 3-O-methyltransferase (EC 2.1.1.64); polyprenyldihydroxybenzoate methyltransferase (EC 2.1.1.114). Genes: COQ3 (BDV98DRAFT_542891, A0A5C3QTB1)
  a 3-demethylubiquinol + S-adenosyl-L-methionine = a ubiquinol + S-adenosyl-L-homocysteine + H(+) [RHEA:44380]
  a 3-demethylubiquinone + S-adenosyl-L-methionine = a ubiquinone + S-adenosyl-L-homocysteine [RHEA:81215]
  a 3,4-dihydroxy-5-(all-trans-polyprenyl)benzoate + S-adenosyl-L-methionine = a 4-hydroxy-3-methoxy-5-(all-trans-polyprenyl)benzoate + S-adenosyl-L-homocysteine + H(+) [RHEA:44452]
Member: 3-demethoxyubiquinol 3-hydroxylase (EC 1.14.99.60). Genes: COQ7 (BDV98DRAFT_496484, A0A5C3QXW5)
  a 5-methoxy-2-methyl-3-(all-trans-polyprenyl)benzene-1,4-diol + AH2 + O2 = a 3-demethylubiquinol + A + H2O [RHEA:50908]
Member: 4-hydroxy-3-methoxy-5-polyprenylbenzoate decarboxylase (EC 4.1.1.130). Genes: COQ4 (BDV98DRAFT_524436, A0A5C3QVJ7)
  a 4-hydroxy-3-methoxy-5-(all-trans-polyprenyl)benzoate + H(+) = a 2-methoxy-6-(all-trans-polyprenyl)phenol + CO2 [RHEA:81179]

Pathway: ubiquinone biosynthesis (cofactor biosynthesis) in Pterulicium gracile.
